RNA biosynthesis > RNA polymerase II-dependent transcription > transcription co-activation > TFIId complex > component TAF15
Anthoceros agrestis, MapMan bin assignment (PLAZA 5.0)

Identifier: 15.3.4.2.10
Parent bin: RNA biosynthesis > RNA polymerase II-dependent transcription > transcription co-activation > TFIId complex

Genes assigned to this bin (1):
- AagrBONN_evm.TU.Sc2ySwM_344.985
